Pathway: Lysine degradation - Thermoanaerobacter brockii
KEGG pathway tbo00310
Organism: Thermoanaerobacter brockii (Prokaryotes > Bacteria > Clostridia > Thermoanaerobacter)
The steps and any description are KEGG's general ones. This genome's genes are matched to them by orthology.
Class: Metabolism > Amino acid metabolism

[Reactions]
  Enzyme N6-(dihydrolipoyl)lysine => Enzyme N6-(lipoyl)lysine. Enzyme N6-(dihydrolipoyl)lysine + NAD+ <=> Enzyme N6-(lipoyl)lysine + NADH + H+ (R07618, EC 1.8.1.4). Catalysed by dihydrolipoyl dehydrogenase: Thebr_0807, Thebr_2034.
  Cadaverine => 5-Aminopentanal. Cadaverine + 2-Oxoglutarate <=> 5-Aminopentanal + L-Glutamate (R12214, EC 2.6.1.82). Catalysed by putrescine aminotransferase: Thebr_0337.
  (2R,5S)-2,5-Diaminohexanoate <=> 2-Amino-5-oxohexanoate. (2R,5S)-2,5-Diaminohexanoate + H2O + NAD+ <=> 2-Amino-5-oxohexanoate + Ammonia + NADH + H+ (R04687, EC 1.4.1.12). Catalysed by 2,4-diaminopentanoate dehydrogenase: Thebr_1067.
  (2R,5S)-2,5-Diaminohexanoate <=> 2-Amino-5-oxohexanoate. (2R,5S)-2,5-Diaminohexanoate + H2O + NADP+ <=> 2-Amino-5-oxohexanoate + Ammonia + NADPH + H+ (R04688, EC 1.4.1.12). Catalysed by 2,4-diaminopentanoate dehydrogenase: Thebr_1067.
